Membrane Lipid Metabolism in Chryseobacterium bovis DSM 19482
Subsystem of EMBL GEMs Chryseobacterium bovis DSM 19482, a genome-scale metabolic model of Chryseobacterium bovis DSM 19482. It holds 42 reactions and 20 genes.
The model file names no subsystems; reactions are grouped by the subsystem or pathway that their identifiers have in BiGG, VMH, KEGG or MetaCyc, so a group may be only a fragment of its pathway.

- 3-Oxododecanoyl-CoA + CoA -> Acetyl-CoA + Decanoyl-CoA (n-C10:0CoA) in the cytosol. Acetyl-CoA C-acyltransferase (decanoyl-CoA) (r) (EC 2.3.1.9), encoded by WP_076782122.1.
- 2 Acetyl-CoA <-> Acetoacetyl-CoA + CoA in the cytosol. Acetyl-CoA C-acetyltransferase (EC 2.3.1.9), encoded by WP_076782122.1 or WP_076783797.1.
- Acetoacetyl-CoA + H+ + NADH <-> (S)-3-Hydroxybutanoyl-CoA + NAD+ in the cytosol. 3-hydroxyacyl-CoA dehydrogenase (acetoacetyl-CoA) (EC 1.1.1.35), encoded by WP_076784013.1 or WP_076784199.1.
- (S)-3-Hydroxybutanoyl-CoA <-> Crotonoyl-CoA + H2O in the cytosol. 3-hydroxyacyl-CoA dehydratase (3-hydroxybutanoyl-CoA) (EC 4.2.1.55), encoded by WP_076784221.1.
- Butanoyl-CoA + FAD <-> Crotonoyl-CoA + FADH2 in the cytosol. Acyl-CoA dehydrogenase (butanoyl-CoA) (EC 1.3.99.3), encoded by WP_076784171.1.
- Acetyl-CoA + Butanoyl-CoA <-> 3-Oxohexanoyl-CoA + CoA in the cytosol. Acetyl-CoA C-acyltransferase (butanoyl-CoA) (r) (EC 2.3.1.9), encoded by WP_076782122.1 or WP_076782748.1.
- 3-Oxohexanoyl-CoA + H+ + NADH <-> (S)-3-Hydroxyhexanoyl-CoA + NAD+ in the cytosol. 3-hydroxyacyl-CoA dehydrogenase (3-oxohexanoyl-CoA) (EC 1.1.1.35), encoded by WP_076782743.1 or WP_076784013.1 or WP_076784199.1.
- (S)-3-Hydroxyhexanoyl-CoA <-> H2O + Trans-Hex-2-enoyl-CoA in the cytosol. 3-hydroxyacyl-CoA dehydratase (3-hydroxyhexanoyl-CoA) (EC 4.2.1.74), encoded by WP_076784221.1.
- FAD + Hexanoyl-CoA (n-C6:0CoA) <-> FADH2 + Trans-Hex-2-enoyl-CoA in the cytosol. Acyl-CoA dehydrogenase (hexanoyl-CoA) (EC 1.3.99.3), encoded by WP_076784171.1.
- Acetyl-CoA + Hexanoyl-CoA (n-C6:0CoA) <-> 3-Oxooctanoyl-CoA + CoA in the cytosol. Acetyl-CoA C-acyltransferase (hexanoyl-CoA) (r) (EC 2.3.1.9), encoded by WP_076782122.1 or WP_076782748.1.
- 3-Oxooctanoyl-CoA + H+ + NADH <-> (S)-3-Hydroxyoctanoyl-CoA + NAD+ in the cytosol. 3-hydroxyacyl-CoA dehydrogenase (3-oxooctanoyl-CoA) (EC 1.1.1.35), encoded by WP_076782743.1 or WP_076784013.1 or WP_076784199.1.
- (S)-3-Hydroxyoctanoyl-CoA <-> H2O + Trans-Oct-2-enoyl-CoA in the cytosol. 3-hydroxyacyl-CoA dehydratase (3-hydroxyoctanoyl-CoA) (EC 4.2.1.74), encoded by WP_076784221.1.
- FAD + Octanoyl-CoA (n-C8:0CoA) <-> FADH2 + Trans-Oct-2-enoyl-CoA in the cytosol. Acyl-CoA dehydrogenase (octanoyl-CoA) (EC 1.3.99.3), encoded by WP_076784171.1.
- Acetyl-CoA + Octanoyl-CoA (n-C8:0CoA) <-> 3-Oxodecanoyl-CoA + CoA in the cytosol. Acetyl-CoA C-acyltransferase (octanoyl-CoA) (r) (EC 2.3.1.9), encoded by WP_076782122.1 or WP_076782748.1.
- 3-Oxodecanoyl-CoA + H+ + NADH <-> (S)-3-Hydroxydecanoyl-CoA + NAD+ in the cytosol. 3-hydroxyacyl-CoA dehydrogenase (3-oxodecanoyl-CoA) (EC 1.1.1.35), encoded by WP_076782743.1 or WP_076784013.1 or WP_076784199.1.
- (S)-3-Hydroxydecanoyl-CoA <-> Trans-Dec-2-enoyl-CoA + H2O in the cytosol. 3-hydroxyacyl-CoA dehydratase (3-hydroxydecanoyl-CoA) (EC 4.2.1.74), encoded by WP_076784221.1.
- Decanoyl-CoA (n-C10:0CoA) + FAD <-> Trans-Dec-2-enoyl-CoA + FADH2 in the cytosol. Acyl-CoA dehydrogenase (decanoyl-CoA) (EC 1.3.99.3), encoded by WP_076784171.1.
- Acetyl-CoA + Dodecanoyl-CoA (n-C12:0CoA) <-> 3-Oxotetradecanoyl-CoA + CoA in the cytosol. Acetyl-CoA C-acyltransferase (dodecanoyl-CoA) (r) (EC 2.3.1.9), encoded by WP_076782122.1.
- 3-Oxotetradecanoyl-CoA + H+ + NADH <-> (S)-3-Hydroxytetradecanoyl-CoA + NAD+ in the cytosol. 3-hydroxyacyl-CoA dehydrogenase (3-oxotetradecanoyl-CoA) (EC 1.1.1.35), encoded by WP_076782743.1 or WP_076784013.1 or WP_076784199.1.
- (S)-3-Hydroxytetradecanoyl-CoA <-> H2O + Trans-Tetradec-2-enoyl-CoA in the cytosol. 3-hydroxyacyl-CoA dehydratase (3-hydroxytetradecanoyl-CoA) (EC 4.2.1.74), encoded by WP_076784221.1.
- FAD + Tetradecanoyl-CoA (n-C14:0CoA) <-> FADH2 + Trans-Tetradec-2-enoyl-CoA in the cytosol. Acyl-CoA dehydrogenase (tetradecanoyl-CoA) (EC 1.3.99.3), encoded by WP_076784171.1.
- Tetradecenoyl-CoA (n-C14:1CoA) <-> Trans-Tetradec-2-enoyl-CoA in the cytosol. 3-cis-2-trans-enoyl-CoA isomerase (EC 5.3.3.8), encoded by WP_076784221.1.
- Acetyl-CoA + Tetradecanoyl-CoA (n-C14:0CoA) <-> 3-Oxohexadecanoyl-CoA + CoA in the cytosol. Acetyl-CoA C-acyltransferase (tetradecanoyl-CoA) (r) (EC 2.3.1.9), encoded by WP_076782122.1 or WP_076782748.1.
- 3-Oxohexadecanoyl-CoA + H+ + NADH <-> (S)-3-Hydroxyhexadecanoyl-CoA + NAD+ in the cytosol. 3-hydroxyacyl-CoA dehydrogenase (3-oxohexadecanoyl-CoA) (EC 1.1.1.35), encoded by WP_076782743.1 or WP_076784013.1 or WP_076784199.1.
- (S)-3-Hydroxyhexadecanoyl-CoA <-> H2O + Trans-Hexadec-2-enoyl-CoA in the cytosol. 3-hydroxyacyl-CoA dehydratase (3-hydroxyhexadecanoyl-CoA) (EC 4.2.1.74), encoded by WP_076784221.1.
- FAD + Palmitoyl-CoA (n-C16:0CoA) <-> FADH2 + Trans-Hexadec-2-enoyl-CoA in the cytosol. Acyl-CoA dehydrogenase (hexadecanoyl-CoA) (EC 1.3.99.3), encoded by WP_076784171.1.
- Hexadecenoyl-CoA (n-C16:1CoA) <-> Trans-Hexadec-2-enoyl-CoA in the cytosol. 3-cis-2-trans-enoyl-CoA isomerase (EC 5.3.3.8), encoded by WP_076784221.1.
- 3-Oxooctadecanoyl-CoA + CoA <-> Acetyl-CoA + Palmitoyl-CoA (n-C16:0CoA) in the cytosol. Acetyl-CoA acyltransferase (hexadecanoyl-CoA), (r), encoded by WP_076782122.1.
- Acetyl-CoA + ATP + Bicarbonate -> ADP + H+ + Malonyl-CoA + Phosphate in the cytosol. Acetyl-CoA carboxylase (EC 6.4.1.2), encoded by WP_076781956.1 and WP_076781963.1 and WP_076782027.1 and WP_076783923.1.
- Acyl carrier protein + Malonyl-CoA <-> CoA + Malonyl-[acyl-carrier protein] in the cytosol. Malonyl-CoA-ACP transacylase (EC 2.3.1.86), encoded by WP_076783569.1.
- Acetyl-ACP + H+ + Malonyl-[acyl-carrier protein] -> Acyl carrier protein + Acetoacetyl-ACP + CO2 in the cytosol. Beta-ketoacyl-ACP synthase (EC 2.3.1.86), encoded by WP_076781257.1 or WP_076782821.1 or WP_076784016.1 or WP_076784332.1 or (WP_076784016.1 and WP_076784332.1).
- Acyl carrier protein + Acetyl-CoA <-> Acetyl-ACP + CoA in the cytosol. Acetyl-CoA ACP transacylase (EC 2.3.1.86), encoded by WP_076782821.1 or WP_076784016.1 or WP_076784332.1 or (WP_002976354.1 and WP_076782821.1).
- Acetyl-CoA + H+ + Malonyl-[acyl-carrier protein] -> Acetoacetyl-ACP + CO2 + CoA in the cytosol. Beta-ketoacyl-ACP synthase (2) (EC 2.3.1.180), encoded by WP_076781257.1 or WP_076782821.1 or WP_076784016.1 or WP_076784332.1 or (WP_076784016.1 and WP_076784332.1).
- Dodecanoyl-ACP (n-C12:0ACP) + 2 H+ + Malonyl-[acyl-carrier protein] + NADPH -> (R)-3-Hydroxytetradecanoyl-[acyl-carrier protein] + Acyl carrier protein + CO2 + NADP+ in the cytosol. 3-hydroxy-myristoyl-ACP synthesis, encoded by (WP_076782925.1 and WP_076784332.1) or (WP_076782925.1 and WP_076784016.1 and WP_076784332.1) or (WP_076783754.1 and WP_076784016.1 and WP_076784332.1).
- H+ + Malonyl-[acyl-carrier protein] -> Acetyl-ACP + CO2 in the cytosol. Malonyl-ACP decarboxylase (EC 4.1.1.87), encoded by WP_076782821.1 or WP_076784016.1 or WP_076784332.1.
- Dodecanoyl-CoA (n-C12:0CoA) + FAD -> Trans-Dodec-2-enoyl-CoA + FADH2 in the cytosol. Acyl-CoA dehydrogenase (dodecanoyl-CoA) (EC 1.3.99.3), encoded by WP_076784171.1.
- (S)-3-Hydroxydodecanoyl-CoA <-> Trans-Dodec-2-enoyl-CoA + H2O in the cytosol. 3-hydroxyacyl-CoA dehydratase (3-hydroxydodecanoyl-CoA) (EC 4.2.1.74), encoded by WP_076784221.1.
- FAD + Stearoyl-CoA (n-C18:0CoA) <-> FADH2 + Trans-Octadec-2-enoyl-CoA in the cytosol. Acyl-CoA dehydrogenase (octadecanoyl-CoA), encoded by WP_076784171.1.
- Octadecenoyl-CoA (n-C18:1CoA) <-> Trans-Octadec-2-enoyl-CoA in the cytosol. 3-cis-2-trans-enoyl-CoA isomerase (EC 5.3.3.8), encoded by WP_076784221.1.
- (S)-3-Hydroxyoctadecanoyl-CoA <-> H2O + Trans-Octadec-2-enoyl-CoA in the cytosol. 3-hydroxyacyl-CoA dehydratase (3-hydroxyoctadecanoyl-CoA) (EC 4.2.1.134), encoded by WP_076784221.1.
- 3-Oxododecanoyl-CoA + H+ + NADH <-> (S)-3-Hydroxydodecanoyl-CoA + NAD+ in the cytosol. 3-hydroxyacyl-CoA dehydrogenase (3-oxododecanoyl-CoA) (EC 1.1.1.35), encoded by WP_076782743.1 or WP_076784013.1 or WP_076784199.1.
- 3-Oxooctadecanoyl-CoA + H+ + NADH <-> (S)-3-Hydroxyoctadecanoyl-CoA + NAD+ in the cytosol. 3-hydroxyacyl-CoA dehydrogenase (3-oxooctadecanoyl-CoA), peroxisomal (EC 1.1.1.35), encoded by WP_076784013.1 or WP_076784199.1.

Genes: WP_076782122.1, WP_076783797.1, WP_076782748.1, WP_076781956.1, WP_076781963.1, WP_076782027.1, WP_076783923.1, WP_076784171.1, WP_076782821.1, WP_076784016.1, WP_076784332.1, WP_002976354.1, WP_076784221.1, WP_076784013.1, WP_076784199.1, WP_076782743.1, WP_076781257.1, WP_076782925.1, WP_076783754.1, WP_076783569.1